Glycerophospholipid metabolism in Clostridium thermobutyricum

Class: Membrane lipid metabolism. Proteins placed by automatic annotation (unreviewed entries).

Member: glycerol-3-phosphate dehydrogenase [NAD(P)(+)] (EC 1.1.1.94); glycerol-3-phosphate dehydrogenase (NAD(+)) (EC 1.1.1.8). Genes: gpsA (HMPREF1092_00958, N9Y0S3)
  sn-glycerol 3-phosphate + NAD(+) = dihydroxyacetone phosphate + NADH + H(+) [RHEA:11092]
  sn-glycerol 3-phosphate + NADP(+) = dihydroxyacetone phosphate + NADPH + H(+) [RHEA:11096]
